Glycerol degradation via glycerol kinase pathway in Lentzea aerocolonigenes

Class: Polyol metabolism. Proteins placed by automatic annotation (unreviewed entries).

Sub-pathway: sn-glycerol 3-phosphate from glycerol
Step 1 of 1: glycerol kinase (EC 2.7.1.30). Genes: glpK (UK23_44320, A0A0F0GBY5), glpK (UK23_42430, A0A0F0GD02), glpK (UK23_43630, A0A0F0GF89), glpK (UK23_43615, A0A0F0GIG1)
  glycerol + ATP = sn-glycerol 3-phosphate + ADP + H(+) [RHEA:21644]
